Carbohydrate-active enzymes of one genome, by CAZy family (locus or protein name [GenBank protein]).
Glycoside Hydrolases (GH) in 53 proteins; GlycosylTransferases (GT) in 45 proteins; Carbohydrate Esterases (CE) in 6 proteins; Carbohydrate-Binding Modules (CBM) in 8 proteins

GH1
  BFL22_20595 [API05558.1]
  BFL22_19520 [API07336.1]
GH2
  BFL22_21660 [API05737.1]
  BFL22_02155 (LacZ) [API02298.1]
GH3
  BFL22_07690 [API03275.1]
  BFL22_15900 [API04721.1]
GH4
  BFL22_12505 [API04111.1]
  BFL22_25460 [API06429.1]
  BFL22_28100 [API06893.1]
GH8
  BFL22_24180 [API06197.1]
GH13
  BFL22_09875 (fragment) [API03649.1]
  BFL22_13745 [API04338.1]
  BFL22_09880 (fragment) [API03650.1]
  BFL22_28765 [API07015.1]
  BFL22_24435 [API06244.1]
GH23
  BFL22_18625 [API05216.1]
  BFL22_29555 [API07152.1]
  BFL22_20960 [API05623.1]
  BFL22_08710 (EmtA) [API03453.1]
GH23+CBM50+CBM50
  BFL22_01155 [API02123.1]
GH24
  BFL22_09290 [API03545.1]
  BFL22_06045 [API02988.1]
  BFL22_17295 [API04974.1]
  BFL22_19040 (fragment) [API05286.1]
  BFL22_15640 [API04675.1]
  BFL22_07940 [API03319.1]
  BFL22_14130 [API04408.1]
  BFL22_04540 [API02722.1]
  BFL22_11130 [API03876.1]
  BFL22_11480 [API03935.1]
GH25
  BFL22_15250 [API04605.1]
GH31
  BFL22_24990 [API06345.1]
  BFL22_26510 [API06609.1]
GH32
  BFL22_17645 [API05035.1]
GH37
  BFL22_24105 [API06184.1]
GH63
  BFL22_21680 [API05741.1]
GH65
  BFL22_09920 [API03658.1]
GH73
  BFL22_24430 [API06243.1]
  BFL22_07555 [API03248.1]
GH77
  BFL22_23340 [API06038.1]
GH102
  BFL22_20035 [API05462.1]
GH103
  BFL22_19440 [API05354.1]
GH104
  BFL22_15065 [API04569.1]
GH127
  BFL22_24460 [API06249.1]
GH186
  BFL22_07390 (MdoG) [API03216.1]
  BFL22_10265 (MdoD) [API03722.1]
GHnc
  BFL22_20270 [API05501.1]
  BFL22_25220 [API06385.1]
  BFL22_07635 [API03264.1]
GT1
  BFL22_07075 [API03165.1]
GT2
  BFL22_23725 [API06112.1]
  BFL22_14715 [API04503.1]
  BFL22_16595 [API04847.1]
  BFL22_06495 [API03070.1]
  BFL22_24190 (BcsA) [API06199.1]
  BFL22_14725 [API04505.1]
  BFL22_14820 [API04524.1]
  BFL22_07395 [API03217.1]
  BFL22_14800 [API04520.1]
GT4
  BFL22_30175 [API07504.1]
  BFL22_24730 [API06300.1]
  BFL22_14700 [API04500.1]
  BFL22_14775 [API04515.1]
  BFL22_14745 [API04509.1]
  BFL22_24705 [API06295.1]
GT5
  BFL22_23420 [API06054.1]
GT8
  BFL22_24720 [API06298.1]
  BFL22_24710 [API06296.1]
GT9
  BFL22_24690 [API06292.1]
  BFL22_24695 [API06293.1]
  BFL22_24735 [API06301.1]
GT19
  BFL22_01005 [API02099.1]
GT20
  BFL22_13410 [API04281.1]
GT26
  BFL22_26035 [API06531.1]
GT28
  BFL22_00510 [API02003.1]
GT30
  BFL22_24740 [API06302.1]
GT35
  BFL22_23415 [API06053.1]
  BFL22_23345 [API06039.1]
GT44
  BFL22_21100 [API05641.1]
  BFL22_21105 (fragment) [API05642.1]
  BFL22_29995 [API07478.1]
GT51
  BFL22_18430 [API05178.1]
  BFL22_22350 [API05860.1]
  BFL22_00830 [API02065.1]
  BFL22_23220 [API06018.1]
GT56
  BFL22_26025 [API06529.1]
GT83
  BFL22_16610 [API04850.1]
GT119
  BFL22_03660 [API02574.1]
  BFL22_00505 [API02002.1]
GT120
  BFL22_26030 [API06530.1]
GT121
  BFL22_24700 [API06294.1]
GTnc
  BFL22_14810 [API04522.1]
  BFL22_04685 [API02743.1]
  BFL22_21080 [API05638.1]
CE4+GH153
  BFL22_06500 (PgaB) [API03071.1]
CE8
  BFL22_04415 [API02700.1]
CE9
  BFL22_21975 [API05793.1]
  BFL22_03860 [API02603.1]
CE11
  BFL22_00540 [API02009.1]
CEnc
  BFL22_29050 [API07409.1]
CBM34+GH13
  BFL22_02460 [API02353.1]
CBM48+GH13
  BFL22_23430 [API06056.1]
  BFL22_23435 [API06057.1]
CBM50
  BFL22_13215 [API04243.1]
  BFL22_19645 (NlpD) [API05389.1]
  BFL22_20405 [API05522.1]
  BFL22_19240 [API05320.1]

This is Escherichia coli 272.